Nucleotide metabolism > deoxynucleotides > catabolism > deoxyguanidine triphosphatase (VEN4)
Chenopodium quinoa, MapMan bin assignment (PLAZA 5.0)

Identifier: 6.3.3.3
Parent bin: Nucleotide metabolism > deoxynucleotides > catabolism

Genes assigned to this bin (2):
- LOC110708579 (deoxynucleoside triphosphate triphosphohydrolase SAMHD1 homolog)
- LOC110694151 (deoxynucleoside triphosphate triphosphohydrolase SAMHD1 homolog)
